RNA polymerase - Microtus oregoni (creeping vole)
KEGG pathway morg03020
Organism: Microtus oregoni (creeping vole) (Eukaryotes > Animals > Mammals > Rodents)
Derived from the reference map by orthology, which does not show that the pathway is active here.
Class: Genetic Information Processing > Transcription

## Genes
- Polr1a (121438853): DNA-directed RNA polymerase I subunit RPA1 [K02999; EC 2.7.7.6]
- Polr1h (121435507): DNA-directed RNA polymerase I subunit RPA12 [K03000]
- Polr1b (121460357): DNA-directed RNA polymerase I subunit RPA2 [K03002; EC 2.7.7.6]
- Polr1f (121452320): DNA-directed RNA polymerase I subunit RPA43 [K03004]
- Polr1e (121458398): DNA-directed RNA polymerase I subunit RPA49 [K03005]
- Polr2a (121456325): DNA-directed RNA polymerase II subunit RPB1 [K03006; EC 2.7.7.6]
- Polr2l (121457752): DNA-directed RNA polymerases I, II, and III subunit RPABC5 [K03007]
- Polr2j (121446403): DNA-directed RNA polymerase II subunit RPB11-a [K03008]
- Polr2k (121437648): DNA-directed RNA polymerases I, II, and III subunit RPABC4 [K03009]
- 121453338: DNA-directed RNA polymerases I, II, and III subunit RPABC4-like [K03009]
- 121459074: DNA-directed RNA polymerases I, II, and III subunit RPABC4-like [K03009]
- Polr2b (121460717): DNA-directed RNA polymerase II subunit RPB2 [K03010; EC 2.7.7.6]
- Polr2c (121447105): DNA-directed RNA polymerase II subunit RPB3 [K03011]
- 121445752: DNA-directed RNA polymerase II subunit RPB4 [K03012]
- 121450655: DNA-directed RNA polymerase II subunit RPB4-like [K03012]
- 121450656: DNA-directed RNA polymerase II subunit RPB4-like [K03012]
- Polr2d (121453473): DNA-directed RNA polymerase II subunit RPB4 [K03012]
- Polr2e (121459509): DNA-directed RNA polymerases I, II, and III subunit RPABC1 [K03013]
- Polr2f (121461177): DNA-directed RNA polymerases I, II, and III subunit RPABC2 [K03014]
- Polr2g (121454389): DNA-directed RNA polymerase II subunit RPB7 [K03015]
- Polr2h (121465166): DNA-directed RNA polymerases I, II, and III subunit RPABC3 [K03016]
- Polr2i (121449664): DNA-directed RNA polymerase II subunit RPB9 [K03017]
- Polr3a (121455421): DNA-directed RNA polymerase III subunit RPC1 [K03018; EC 2.7.7.6]
- 121440330: DNA-directed RNA polymerase III subunit RPC10 [K03019]
- 121440458: DNA-directed RNA polymerase III subunit RPC10-like [K03019]
- 121440861: DNA-directed RNA polymerase III subunit RPC10 [K03019]
- 121441569: uncharacterized protein LOC121441569 [K03019]
- 121441623: DNA-directed RNA polymerase III subunit RPC10 [K03019]
- 121445445: DNA-directed RNA polymerase III subunit RPC10-like [K03019]
- 121445471: DNA-directed RNA polymerase III subunit RPC10 [K03019]
- 121445494: DNA-directed RNA polymerase III subunit RPC10-like [K03019]
- 121445534: DNA-directed RNA polymerase III subunit RPC10-like [K03019]
- 121448582: DNA-directed RNA polymerase III subunit RPC10-like [K03019]
- 121466204: DNA-directed RNA polymerase III subunit RPC10-like [K03019]
- 121466540: DNA-directed RNA polymerase III subunit RPC10-like [K03019]
- 121464787: DNA-directed RNA polymerases I and III subunit RPAC2 [K03020]
- Polr3b (121462757): DNA-directed RNA polymerase III subunit RPC2 [K03021; EC 2.7.7.6]
- Polr3h (121461227): DNA-directed RNA polymerase III subunit RPC8 [K03022]
- Polr3c (121437893): DNA-directed RNA polymerase III subunit RPC3 [K03023]
- Polr3gl (121437946): DNA-directed RNA polymerase III subunit RPC7-like isoform X1 [K03024]
- Polr3g (121455868): DNA-directed RNA polymerase III subunit RPC7 isoform X1 [K03024]
- Polr3f (121459986): DNA-directed RNA polymerase III subunit RPC6 [K03025]
- Polr3d (121460103): DNA-directed RNA polymerase III subunit RPC4 [K03026]
- Polr1c (121450451): DNA-directed RNA polymerases I and III subunit RPAC1 [K03027]
- Polr3e (121457945): DNA-directed RNA polymerase III subunit RPC5 [K14721]
- Crcp (121446046): DNA-directed RNA polymerase III subunit RPC9 [K25304]
- 121441497: DNA-directed RNA polymerase I subunit RPA34 [K25436]
- Polr1g (121449309): DNA-directed RNA polymerase I subunit RPA34 [K25436]
